Nitrate reduction (denitrification) in Shewanella insulae

Class: Nitrogen metabolism. Proteins placed by automatic annotation (unreviewed entries).

Sub-pathway: dinitrogen from nitrate
Step 2 of 4: nitrite reductase (NO-forming) (EC 1.7.2.1). Genes: nirK (GNT65_03870, A0A6L7HXC3)
  nitric oxide + Fe(III)-[cytochrome c] + H2O = Fe(II)-[cytochrome c] + nitrite + 2 H(+) [RHEA:15233]
Step 4 of 4: nitrous-oxide reductase (EC 1.7.2.4). Genes: nosZ (GNT65_04200, A0A6L7HW51)
  N2 + 2 Fe(III)-[cytochrome c] + H2O = nitrous oxide + 2 Fe(II)-[cytochrome c] + 2 H(+) [RHEA:43108]
